Glycogen biosynthesis in Naumannella cuiyingiana

Class: Glycan biosynthesis. Proteins placed by automatic annotation (unreviewed entries).

Member: glucose-1-phosphate adenylyltransferase (EC 2.7.7.27). Genes: glgC (GGQ54_002513, A0A7Z0DAY4)
  alpha-D-glucose 1-phosphate + ATP + H(+) = ADP-alpha-D-glucose + diphosphate [RHEA:12120]
Member: maltokinase (EC 2.7.1.175). Genes: glgB (GGQ54_000235, A0A7Z0D687)
  D-maltose + ATP = alpha-maltose 1-phosphate + ADP + H(+) [RHEA:31915]
